A KEGG organism pathway
Organism: Coturnix japonica (Japanese quail) (Eukaryotes > Animals > Birds > Galliformes)
Projected from a reference pathway through KEGG orthologs, so not all of it need apply to this organism.

Reactions:
* Thiamin monophosphate => Thiamine. Thiamin monophosphate + H2O <=> Thiamine + Orthophosphate (R02135, EC 3.1.3.1, 3.1.3.2). Catalysed by alkaline phosphatase: 107318235, 107318236, ALPL (107323304); low molecular weight phosphotyrosine protein phosphatase: ACP1 (107312146).
* Thiamine => Thiamin diphosphate. ATP + Thiamine <=> AMP + Thiamin diphosphate (R00619, EC 2.7.6.2). Catalysed by thiamine pyrophosphokinase: TPK1 (107309849).
* Thiamin diphosphate => Thiamin monophosphate. Thiamin diphosphate + H2O <=> Thiamin monophosphate + Orthophosphate (R00615, EC 3.6.1.15). Catalysed by nucleoside-triphosphatase: NTPCR (107311404).
* Thiamin diphosphate => Thiamin triphosphate. Thiamin diphosphate + ADP <=> Thiamin triphosphate + AMP (R11319, EC 2.7.4.3). Catalysed by adenylate kinase: AK5 (107317486), AK4 (107317768), AK1 (107321919), AK2 (107323961), AK8 (107321824).
* [Enzyme]-cysteine + L-Cysteine => [Enzyme]-S-sulfanylcysteine. [Enzyme]-cysteine + L-Cysteine <=> [Enzyme]-S-sulfanylcysteine + L-Alanine (R07460, EC 2.8.1.7). Catalysed by cysteine desulfurase: NFS1 (107322813).

This pathway is Thiamine metabolism - Coturnix japonica (Japanese quail).
KEGG pathway cjo00730
Class: Metabolism > Metabolism of cofactors and vitamins
